plastoquinol-9 biosynthesis I

Organism: Aquilegia coerulea
Source: AcoeruleaCyc enzyme list, placed on PMN pathways by enzyme name (computationally predicted pathway/genome database)

Steps:
1. 3-(4-hydroxyphenyl)pyruvate + dioxygen => CO2 + homogentisate (EC 1.13.11.27; 4-HYDROXYPHENYLPYRUVATE-DIOXYGENASE-RXN)
   enzyme: 4-hydroxyphenylpyruvate dioxygenase, encoded by Aqcoe4G125800, Aqcoe1G209600, Aqcoe1G209500
2. all-trans-nonaprenyl diphosphate + homogentisate + H+ => 2-methyl-6-all-trans-nonaprenyl-1,4-benzoquinol + CO2 + diphosphate (EC 2.5.1.117; RXN-2761)
   enzyme: homogentisate solanyltransferase, encoded by Aqcoe1G451200, Aqcoe2G132100, Aqcoe2G058400
3. S-adenosyl-L-methionine + 2-methyl-6-all-trans-nonaprenyl-1,4-benzoquinol => plastoquinol-9 + S-adenosyl-L-homocysteine + H+ (EC 2.1.1.295; RXN-2762)
   enzyme: 2-methyl-6-solanyl-1,4-benzoquinone methyltransferase, encoded by Aqcoe2G354900

Genes (7): Aqcoe4G125800, Aqcoe1G209600, Aqcoe1G209500, Aqcoe1G451200, Aqcoe2G132100, Aqcoe2G058400, Aqcoe2G354900

Identifier: PWY-1581
Synonyms: plastoquinone biosynthesis I; plastoquinone-9 biosynthesis I; plastoquinol biosynthesis I
Pathway class: Plastoquinol Biosynthesis
Part of: superpathway of plastoquinol biosynthesis
Evidence in the reference record: computational, experimental
References: PMID 11959123, 20400515

Summary (from the reference record of this pathway):
Plastoquinone, like ubiquinone, is a benzoquinone electron carrier. Plastoquinone is a member of the photosynthetic electron transport chain and is also a cofactor involved in the desaturation of phytoene in the synthesis of carotenoid, a photosynthetic pigment. It is found in higher plants, cyanobacteria and red, brown and green algae. Plastoquinone was isolated originally in in 1946 from alfalfa, but was not identified at the time. It was rediscovered in 1959 and its structure described in the same year (see [PMID 7022156]). The pathway for the biosynthesis of plastoquinone in plants starts with 3-(4-hydroxyphenyl)pyruvate, which is converted to homogentisate. homogentisate is a branching point in the formation of plastoquinones and tocopherols. The committed step in plastoquinone biosynthesis is condensation of homogentisate and all-trans-nonaprenyl diphosphate, which is catalyzed by homogentisate solanyltransferase. A different enzyme (homogentisate phytyltransferase) catalyzes the condensation of homogentisate with phytyl diphosphate, the committed step for biosynthesis of tocopherols (see vitamin E biosynthesis (tocopherols)). There is some indication that the pathway for plastoquinone biosynthesis in cyanobacteria may be different than that of plants. Inactivation of the cyanobacterial MONOMER-13901, which catalyzes the conversion of 3-(4-hydroxyphenyl)pyruvate to homogentisate, while abolishing tocopherol biosynthesis, had no effect on the synthesis of plastoquinone [PMID 12123828]. This finding suggests that plastoquinone may be synthesized in cyanobacteria by a different pathway. However, such an alternative pathway has not been described.
